Proline biosynthesis in Reinekea forsetii Hel1 31 D35

Genome GCF_002795845.1 (Gammaproteobacteria); 3 of 4 orthologous groups present.

- ProB, Glutamate 5-kinase (COG0263; EC 2.7.2.11): REIFOR_RS12025 (WP_227003678.1, 376 aa)
  L-glutamate + ATP = L-glutamyl 5-phosphate + ADP
- ProA, Gamma-glutamyl phosphate reductase (COG0014; EC 1.2.1.41): REIFOR_RS13155 (WP_227003690.1, 421 aa)
  L-glutamate 5-semialdehyde + phosphate + NADP(+) = L-glutamyl 5-phosphate + NADPH + H(+)
- ProC, Pyrroline-5-carboxylate reductase (COG0345; EC 1.5.1.2): REIFOR_RS01615 (WP_100255901.1, 273 aa)
  (1) L-proline + NAD(+) = (S)-1-pyrroline-5-carboxylate + NADH + 2 H(+). (2) L-proline + NADP(+) = (S)-1-pyrroline-5-carboxylate + NADPH + 2 H(+)
Not found in this genome: OCDMu (COG2423)
